Coenzyme metabolism > FMN/FAD biosynthesis > FAD synthetase (RibF)
Oryza brachyantha, MapMan bin assignment (PLAZA 5.0)

Identifier: 7.10.11
Parent bin: Coenzyme metabolism > FMN/FAD biosynthesis

Genes assigned to this bin (1):
- OB03G44570
